A KEGG organism pathway
Organism: Mycolicibacterium rhodesiae (Prokaryotes > Bacteria > Actinomycetota > Mycolicibacterium)
The steps and any description are KEGG's general ones. This genome's genes are matched to them by orthology.

## Reaction sequence 1
1. Very-long-chain acyl-CoA => Very-long-chain alpha-carboxyacyl-CoA. ATP + Very-long-chain acyl-CoA + HCO3- <=> ADP + Orthophosphate + Very-long-chain alpha-carboxyacyl-CoA (R13256, EC 6.4.1.-). Catalysed by acetyl-CoA/propionyl-CoA/long-chain acyl-CoA carboxylase, biotin carboxylase, biotin carboxyl carrier protein: MycrhN_0444; long-chain acyl-CoA carboxylase carboxyl transferase subunit: MycrhN_1946; propionyl-CoA/long-chain acyl-CoA carboxylase carboxyl transferase subunit: MycrhN_0437; acyl-CoA carboxylase epsilon subunit: MycrhN_0438.
2. New starting compound: Meromycolic acid => Meromycoloyl-[acp Pks13]. ATP + Meromycolic acid + Acyl-carrier protein <=> AMP + Diphosphate + Meromycoloyl-[acp Pks13] (R13274, EC 6.2.1.-). Catalysed by fatty acyl-AMP ligase FadD32: MycrhN_1944.
3. Meromycoloyl-[acp Pks13] + Very-long-chain alpha-carboxyacyl-CoA + alpha,alpha-Trehalose => Trehalose mycolic-beta-ketoester. Meromycoloyl-[acp] + Very-long-chain alpha-carboxyacyl-CoA + alpha,alpha-Trehalose <=> Trehalose mycolic-beta-ketoester + CoA + CO2 + Acyl-carrier protein (R13275). Catalysed by polyketide synthase 13: MycrhN_1945.
4. Trehalose mycolic-beta-ketoester => Trehalose monomycolate. Trehalose monomycolate + NADP+ <=> Trehalose mycolic-beta-ketoester + NADPH + H+ (R13276). Catalysed by mycolic acid reductase: MycrhN_4081.
5. Trehalose monomycolate => Trehalose dimycolate. 2 Trehalose monomycolate <=> alpha,alpha-Trehalose + Trehalose dimycolate (R13277, EC 2.3.1.122). Catalysed by diacylglycerol O-acyltransferase / trehalose O-mycolyltransferase / mycolyltransferase Ag85: MycrhN_0229, MycrhN_0828, MycrhN_1940, MycrhN_2781, MycrhN_4273, MycrhN_4862.
6. From the product of step 4: Trehalose monomycolate => mAGP. Trehalose monomycolate + AGP <=> alpha,alpha-Trehalose + mAGP (R13278, EC 2.3.1.-). Catalysed by diacylglycerol O-acyltransferase / trehalose O-mycolyltransferase / mycolyltransferase Ag85: MycrhN_0229, MycrhN_0828, MycrhN_1940, MycrhN_2781, MycrhN_4273, MycrhN_4862.
7. From the product of step 4: Trehalose monomycolate + D-Glucose => Glucose monomycolate. Trehalose monomycolate + D-Glucose <=> alpha,alpha-Trehalose + Glucose monomycolate (R13280, EC 2.3.1.-). Catalysed by diacylglycerol O-acyltransferase / trehalose O-mycolyltransferase / mycolyltransferase Ag85: MycrhN_0229, MycrhN_0828, MycrhN_1940, MycrhN_2781, MycrhN_4273, MycrhN_4862.

## Reaction sequence 2 (genes listed for only part of it)
1. Acetyl-CoA => Malonyl-CoA. ATP + Acetyl-CoA + HCO3- <=> ADP + Orthophosphate + Malonyl-CoA (R00742, EC 6.4.1.2). Catalysed by acetyl-CoA/propionyl-CoA/long-chain acyl-CoA carboxylase, biotin carboxylase, biotin carboxyl carrier protein: MycrhN_0444; acetyl-CoA/propionyl-CoA carboxylase carboxyl transferase subunit: MycrhN_4433.
2. Malonyl-CoA + Acyl-carrier protein => Malonyl-[acyl-carrier protein]. Malonyl-CoA + Acyl-carrier protein <=> CoA + Malonyl-[acyl-carrier protein] (R01626, EC 2.3.1.39, 2.3.1.-). Catalysed by [acyl-carrier-protein] S-malonyltransferase: MycrhN_0751, MycrhN_4437; fatty acid synthase, bacteria type: MycrhN_4068.
3. Long-chain acyl-CoA + Malonyl-[acyl-carrier protein] => Long-chain 3-oxoacyl-[acyl-carrier protein]. Reaction R13257. No gene is listed for this step.
4. From the product of step 2: Long-chain acyl-[acyl-carrier protein] + Malonyl-[acyl-carrier protein] => Long-chain 3-oxoacyl-[acyl-carrier protein]. Long-chain acyl-[acyl-carrier protein] + Malonyl-[acyl-carrier protein] <=> Long-chain 3-oxoacyl-[acyl-carrier protein] + CO2 + Acyl-carrier protein (R13258, EC 2.3.1.293). Catalysed by meromycolic acid 3-oxoacyl-[acyl-carrier protein] synthase I: MycrhN_4435.
5. Long-chain 3-oxoacyl-[acyl-carrier protein] => Long-chain (3R)-3-hydroxyacyl-[acyl-carrier protein]. Long-chain (3R)-3-hydroxyacyl-[acyl-carrier protein] + NADP+ <=> Long-chain 3-oxoacyl-[acyl-carrier protein] + NADPH + H+ (R13259, EC 1.1.1.-). Catalysed by meromycolic acid 3-oxoacyl-[acyl-carrier protein] reductase: MycrhN_5281.
6. Long-chain (3R)-3-hydroxyacyl-[acyl-carrier protein] => Long-chain trans-2-enoyl-[acyl-carrier protein]. Long-chain (3R)-3-hydroxyacyl-[acyl-carrier protein] <=> Long-chain trans-2-enoyl-[acyl-carrier protein] + H2O (R13260, EC 4.2.1.-). Catalysed by meromycolic acid (3R)-3-hydroxyacyl-[acyl-carrier protein] dehydratase HadA: MycrhN_0783; meromycolic acid (3R)-3-hydroxyacyl-[acyl-carrier protein] dehydratase HadB: MycrhN_0782; meromycolic acid (3R)-3-hydroxyacyl-[acyl-carrier protein] dehydratase HadAB: MycrhN_1733.
7. Long-chain trans-2-enoyl-[acyl-carrier protein] => Long-chain acyl-[acyl-carrier protein]. Long-chain acyl-[acyl-carrier protein] + NAD+ <=> Long-chain trans-2-enoyl-[acyl-carrier protein] + NADH + H+ (R13261, EC 1.3.1.118). Catalysed by meromycolic acid enoyl-[acyl-carrier protein] reductase: MycrhN_5280.
8. From the product of step 2: Very-long-chain acyl-[acyl-carrier protein] + Malonyl-[acyl-carrier protein] => Very-long-chain 3-oxoacyl-[acyl-carrier protein]. Very-long-chain acyl-[acyl-carrier protein] + Malonyl-[acyl-carrier protein] <=> Very-long-chain 3-oxoacyl-[acyl-carrier protein] + CO2 + Acyl-carrier protein (R13262, EC 2.3.1.293). Catalysed by meromycolic acid 3-oxoacyl-[acyl-carrier protein] synthase I: MycrhN_4435.
9. Very-long-chain 3-oxoacyl-[acyl-carrier protein] => Very-long-chain (3R)-3-hydroxyacyl-[acyl-carrier protein]. Very-long-chain (3R)-3-hydroxyacyl-[acyl-carrier protein] + NADP+ <=> Very-long-chain 3-oxoacyl-[acyl-carrier protein] + NADPH + H+ (R13263, EC 1.1.1.-). Catalysed by meromycolic acid 3-oxoacyl-[acyl-carrier protein] reductase: MycrhN_5281.
10. Very-long-chain (3R)-3-hydroxyacyl-[acyl-carrier protein] => Very-long-chain trans-2-enoyl-[acyl-carrier protein]. Very-long-chain (3R)-3-hydroxyacyl-[acyl-carrier protein] <=> Very-long-chain trans-2-enoyl-[acyl-carrier protein] + H2O (R13264, EC 4.2.1.-). Catalysed by meromycolic acid (3R)-3-hydroxyacyl-[acyl-carrier protein] dehydratase HadA: MycrhN_0783; meromycolic acid (3R)-3-hydroxyacyl-[acyl-carrier protein] dehydratase HadB: MycrhN_0782; meromycolic acid (3R)-3-hydroxyacyl-[acyl-carrier protein] dehydratase HadAB: MycrhN_1733.
11. Very-long-chain trans-2-enoyl-[acyl-carrier protein] => Very-long-chain acyl-[acyl-carrier protein]. Very-long-chain acyl-[acyl-carrier protein] + NAD+ <=> Very-long-chain trans-2-enoyl-[acyl-carrier protein] + NADH + H+ (R13265, EC 1.3.1.118). Catalysed by meromycolic acid enoyl-[acyl-carrier protein] reductase: MycrhN_5280.
12. From the product of step 2: Ultra-long-chain mono-unsaturated acyl-[acyl-carrier protein] + Malonyl-[acyl-carrier protein] => Ultra-long-chain mono-unsaturated 3-oxo-fatty acyl-[acyl-carrier protein]. Ultra-long-chain mono-unsaturated acyl-[acyl-carrier protein] + Malonyl-[acyl-carrier protein] <=> Ultra-long-chain mono-unsaturated 3-oxo-fatty acyl-[acyl-carrier protein] + CO2 + Acyl-carrier protein (R13266, EC 2.3.1.293). Catalysed by meromycolic acid 3-oxoacyl-[acyl-carrier protein] synthase I: MycrhN_4435.
13. Ultra-long-chain mono-unsaturated 3-oxo-fatty acyl-[acyl-carrier protein] => Ultra-long-chain mono-unsaturated (3R)-3-hydroxyacyl-[acyl-carrier protein]. Ultra-long-chain mono-unsaturated (3R)-3-hydroxyacyl-[acyl-carrier protein] + NADP+ <=> Ultra-long-chain mono-unsaturated 3-oxo-fatty acyl-[acyl-carrier protein] + NADPH + H+ (R13267, EC 1.1.1.-). Catalysed by meromycolic acid 3-oxoacyl-[acyl-carrier protein] reductase: MycrhN_5281.
14. Ultra-long-chain mono-unsaturated (3R)-3-hydroxyacyl-[acyl-carrier protein] => Ultra-long-chain mono-unsaturated trans-2-enoyl-[acyl-carrier protein]. Ultra-long-chain mono-unsaturated (3R)-3-hydroxyacyl-[acyl-carrier protein] <=> Ultra-long-chain mono-unsaturated trans-2-enoyl-[acyl-carrier protein] + H2O (R13268, EC 4.2.1.-). Catalysed by meromycolic acid (3R)-3-hydroxyacyl-[acyl-carrier protein] dehydratase HadA: MycrhN_0783; meromycolic acid (3R)-3-hydroxyacyl-[acyl-carrier protein] dehydratase HadB: MycrhN_0782; meromycolic acid (3R)-3-hydroxyacyl-[acyl-carrier protein] dehydratase HadAB: MycrhN_1733.
15. Ultra-long-chain mono-unsaturated trans-2-enoyl-[acyl-carrier protein] => Ultra-long-chain mono-unsaturated acyl-[acyl-carrier protein]. Ultra-long-chain mono-unsaturated acyl-[acyl-carrier protein] + NAD+ <=> Ultra-long-chain mono-unsaturated trans-2-enoyl-[acyl-carrier protein] + NADH + H+ (R13269, EC 1.3.1.118). Catalysed by meromycolic acid enoyl-[acyl-carrier protein] reductase: MycrhN_5280.
16. From the product of step 2: Ultra-long-chain di-unsaturated acyl-[acyl-carrier protein] + Malonyl-[acyl-carrier protein] => Ultra-long-chain di-unsaturated 3-oxo-fatty acyl-[acyl-carrier protein]. Ultra-long-chain di-unsaturated acyl-[acyl-carrier protein] + Malonyl-[acyl-carrier protein] <=> Ultra-long-chain di-unsaturated 3-oxo-fatty acyl-[acyl-carrier protein] + CO2 + Acyl-carrier protein (R13270, EC 2.3.1.294). Catalysed by meromycolic acid 3-oxoacyl-[acyl-carrier protein] synthase II: MycrhN_0961, MycrhN_4434.
17. Ultra-long-chain di-unsaturated 3-oxo-fatty acyl-[acyl-carrier protein] => Ultra-long-chain di-unsaturated (3R)-3-hydroxyacyl-[acyl-carrier protein]. Ultra-long-chain di-unsaturated (3R)-3-hydroxyacyl-[acyl-carrier protein] + NADP+ <=> Ultra-long-chain di-unsaturated 3-oxo-fatty acyl-[acyl-carrier protein] + NADPH + H+ (R13271, EC 1.1.1.-). Catalysed by meromycolic acid 3-oxoacyl-[acyl-carrier protein] reductase: MycrhN_5281.
18. Ultra-long-chain di-unsaturated (3R)-3-hydroxyacyl-[acyl-carrier protein] => Ultra-long-chain di-unsaturated trans-2-enoyl-[acyl-carrier protein]. Ultra-long-chain di-unsaturated (3R)-3-hydroxyacyl-[acyl-carrier protein] <=> Ultra-long-chain di-unsaturated trans-2-enoyl-[acyl-carrier protein] + H2O (R13272, EC 4.2.1.-). Catalysed by meromycolic acid (3R)-3-hydroxyacyl-[acyl-carrier protein] dehydratase HadB: MycrhN_0782; meromycolic acid (3R)-3-hydroxyacyl-[acyl-carrier protein] dehydratase HadC: MycrhN_0781; meromycolic acid (3R)-3-hydroxyacyl-[acyl-carrier protein] dehydratase HadD: MycrhN_1107.
19. Ultra-long-chain di-unsaturated trans-2-enoyl-[acyl-carrier protein] => Ultra-long-chain di-unsaturated acyl-[acyl-carrier protein]. Ultra-long-chain di-unsaturated acyl-[acyl-carrier protein] + NAD+ <=> Ultra-long-chain di-unsaturated trans-2-enoyl-[acyl-carrier protein] + NADH + H+ (R13273, EC 1.3.1.118). Catalysed by meromycolic acid enoyl-[acyl-carrier protein] reductase: MycrhN_5280.

## Further reactions
  Trehalose dimycolate => Mycolic acid. Trehalose dimycolate + H2O <=> Mycolic acid + Trehalose monomycolate (R13279). Catalysed by trehalose dimycolate hydrolase: MycrhN_0621.
  Apo-[acyl-carrier protein] => Acyl-carrier protein. CoA + Apo-[acyl-carrier protein] <=> Adenosine 3',5'-bisphosphate + Acyl-carrier protein (R01625, EC 2.7.8.7). Catalysed by holo-[acyl-carrier protein] synthase: MycrhN_4069; enterobactin synthetase component D / holo-[acyl-carrier protein] synthase: MycrhN_5659.

## Other genes on the map
  MycrhN_0268: acyl carrier protein [K02078]
  MycrhN_3249: acyl carrier protein [K02078]
  MycrhN_4436: acyl carrier protein [K02078]
  MycrhN_6152: acyl carrier protein [K02078]
  MycrhN_2577: Fatty acid desaturase [K03921; EC 1.14.19.2, 1.14.19.11, 1.14.19.26]
  MycrhN_6042: Fatty acid desaturase [K03921; EC 1.14.19.2, 1.14.19.11, 1.14.19.26]
  MycrhN_3534: Fatty acid desaturase [K03922; EC 1.14.19.2, 1.14.19.-]
  MycrhN_0770: methyltransferase, cyclopropane fatty acid synthase [K26592]
  MycrhN_0769: methyltransferase, cyclopropane fatty acid synthase [K26595]
  MycrhN_2051: methyltransferase, cyclopropane fatty acid synthase [K26595]
  MycrhN_3064: methyltransferase, cyclopropane fatty acid synthase [K26595]

Name of this pathway: Mycolic acid biosynthesis - Mycolicibacterium rhodesiae
KEGG pathway mrh00074
Class: Metabolism > Lipid metabolism

Mycolic acids are alpha-alkyl, beta-hydroxy long-chain fatty acids, which are essential components of the cell walls of mycobacteria and related bacteria such as Nocardia and Rhodococcus. The structures of mycolic acids are composed of a meromycolic chain and an alpha-branch. Functional groups and carbon chain lengths vary depending on the genus, species and strain levels of bacteria. Corynebacteria also synthesize mycolic acids, called corynomycolic acids, which are shorter and less modified than mycobacterial mycolic acids. In mycobacteria, the biosynthetic pathway starts with de novo synthesis and elongation of fatty acids by FAS I and FAS II, respectively. FAS II products undergo further elongation, desaturation and modification to produce meromycolic acids, while carboxylation of very-long-chain acyl-CoA further elongated by FAS I yields carboxyacyl-CoA (alpha-branch). Mycolic beta-ketoester formed by condensation of the activated meromycolic chain and the carboxylated acyl chain, upon reduction, leads to the mature mycolate, TMM (trehalose monomycolate). Mycolyltransferase (Ag85) then catalyzes the transfer of a mycolate from TMM to the cell wall arabinogalactan and to other TMMs to form mAGP and TDM (trehalose dimycolate), respectively.

## Modules complete in this genome
  Mycolic acid biosynthesis, meromycolic acid + alpha-carboxyacyl-CoA + trehalose => TMM => TDM/mAGP/GMM (M00887)
